Organism: Eragrostis tef

Inferred computationally, by protein orthology, from the curated rice pathway; names of forms and residue numbers follow that pathway's proteins.

Steps, following the curated links (steps without a link are placed after those that make their inputs):

Step 1. Branched-chain amino acid aminotransferase
Inputs: 2OG + L-Val
Outputs: KIV + L-Glu
Location: cytosol
Catalyst: branched-chain-amino-acid transaminase, branched-chain-amino-acid:2-oxoglutarate transaminase activity (EC 2.6.1.42)
Where:
  2OG = 2-oxoglutarate(2-)
  L-Val = L-valine zwitterion
  KIV = 3-methyl-2-oxobutanoate
  L-Glu = L-glutamate(1-)
  branched-chain-amino-acid transaminase = any of Homologues of cytokinin-O-glucosyltransferase 2 (LOC_OS04G25800.1), Homologues of aminotransferase domain containing protein (LOC_OS04G47190.1), Homologues of aminotransferase domain containing protein (LOC_OS03G01600.1)
  Homologues of cytokinin-O-glucosyltransferase 2 (LOC_OS04G25800.1) = any of Et_1A_006785, Et_1B_011640
  Homologues of aminotransferase domain containing protein (LOC_OS04G47190.1) = any of Et_7B_054984, Et_7A_052338
  Homologues of aminotransferase domain containing protein (LOC_OS03G01600.1) = any of Et_4B_037454, Et_4A_034101
Follows, from another pathway: dihydroxy-acid dehydratase
Next: step 2

Step 2. 3-methyl-2-oxobutanoate hydroxymethyltransferase
Inputs: 5,10-methylene-THF + KIV + H2O
Outputs: 2-dehydropantoate + THF
Location: cytosol
Catalyst: Et_3B_028461, 3-methyl-2-oxobutanoate hydroxymethyltransferase activity (EC 2.1.2.11)
Where:
  5,10-methylene-THF = (6R)-5,10-methylenetetrahydrofolic acid
  2-dehydropantoate = 2-dehydropantoic acid
  THF = (6S)-5,6,7,8-tetrahydrofolate(2-)

Step 3. Pantoate--beta-alanine ligase
Inputs: L-pantoate + b-Ala + ATP
Outputs: PanK + PPi + AMP
Location: cytosol
Catalyst: Homologues of pantoate--beta-alanine ligase (LOC_OS03G63490.1), pantoate-beta-alanine ligase activity (EC 6.3.2.1)
Where:
  L-pantoate = (R)-pantoate
  b-Ala = beta-alanine zwitterion
  PanK = (R)-pantothenate
  Homologues of pantoate--beta-alanine ligase (LOC_OS03G63490.1) = any of Et_4A_034393, Et_4B_038519
Leads on, in another pathway, to: Pantothenate kinase

Genes (9): Et_1A_006785, Et_1B_011640, Et_3B_028461, Et_4A_034101, Et_4A_034393, Et_4B_037454, Et_4B_038519, Et_7A_052338, Et_7B_054984

Pathway: Pantothenate biosynthesis II
Plant Reactome R-ETE-1119544; GO: pantothenate biosynthetic process (GO:0015940)

Part of: Cofactor biosyntheses